One subsystem of EMBL GEMs Lutibacter maritimus DSM 24450, a genome-scale metabolic model of Lutibacter maritimus DSM 24450: 5 reactions and 3 genes.
The model file names no subsystems; reactions are grouped by the subsystem or pathway that their identifiers have in BiGG, VMH, KEGG or MetaCyc, so a group may be only a fragment of its pathway.

1. 3-hydroxyacyl-CoA dehydratase (3-hydroxyisobutyryl-CoA) (mitochondria), EC 4.2.1.17
   H2O + 2-Methylprop-2-enoyl-CoA → (S)-3-Hydroxyisobutyryl-CoA  (cytosol)

2. 2 Methylprop 2 enoyl CoA  2 Methylbut 2 enoyl CoA, EC 4.2.1.17
   H2O + Trans-2-Methylbut-2-enoyl-CoA ⇌ (S)-3-Hydroxy-2-methylbutyryl-CoA  (cytosol)
   Genes: WP_090223752.1

3. 3 hydroxyacyl CoA dehydrogenase  2 Methylacetoacetyl CoA, EC 1.1.1.35
   Nicotinamide adenine dinucleotide + (S)-3-Hydroxy-2-methylbutyryl-CoA ⇌ H+ + Nicotinamide adenine dinucleotide - reduced + 2-Methyl-3-acetoacetyl-CoA  (cytosol)
   Genes: WP_090228039.1

4. 2-Methylacetyl-CoA thiolase, EC 2.3.1.9
   Coenzyme A + 2-Methyl-3-acetoacetyl-CoA → Acetyl-CoA + Propanoyl-CoA  (cytosol)
   Genes: WP_090228043.1

5. 2-oxoisovalerate dehydrogenase (acylating; 3-methyl-2-oxopentanoate), EC 1.2.1.25
   (S)-3-Methyl-2-oxopentanoate + Coenzyme A + Nicotinamide adenine dinucleotide → CO2 + Nicotinamide adenine dinucleotide - reduced + 2-Methylbutanoyl-CoA  (cytosol)

Genes: WP_090223752.1, WP_090228039.1, WP_090228043.1

Subsystem: Valine, leucine and isoleucine degradation